CDP-diacylglycerol biosynthesis in Actinocatenispora comari

Class: Phospholipid metabolism. Proteins placed by automatic annotation (unreviewed entries).

Sub-pathway: CDP-diacylglycerol from sn-glycerol 3-phosphate
Step 3 of 3: phosphatidate cytidylyltransferase (EC 2.7.7.41). Genes: NUM_14020 (A0A8J4ACE8)
  a 1,2-diacyl-sn-glycero-3-phosphate + CTP + H(+) = a CDP-1,2-diacyl-sn-glycerol + diphosphate [RHEA:16229]
